Organism: Lupinus albus
Source: MapMan bin assignment (PLAZA 5.0)

Genes assigned to this bin (1):
- Lalb_Chr03g0035881

MapMan bin: Cell cycle organisation > organellar DNA replication > RNA primer removal > plastidial RNA exonuclease
Identifier: 13.5.6.1
Parent bin: Cell cycle organisation > organellar DNA replication > RNA primer removal
